Organism: Gordonia hirsuta DSM 44140 = NBRC 16056. Proteins placed by automatic annotation (unreviewed entries).

Sub-pathway: chorismate from D-erythrose 4-phosphate and phosphoenolpyruvate
Step 1 of 7: 3-deoxy-7-phosphoheptulonate synthase (EC 2.5.1.54). Genes: aroH (GOHSU_01_00340, L7L3Y1), aroG (GOHSU_35_00220, L7LDT1)
  D-erythrose 4-phosphate + phosphoenolpyruvate + H2O = 7-phospho-2-dehydro-3-deoxy-D-arabino-heptonate + phosphate [RHEA:14717]
Step 2 of 7: 3-dehydroquinate synthase (EC 4.2.3.4); shikimate kinase (EC 2.7.1.71). Genes: aroB (GOHSU_18_00950, L7L864)
  7-phospho-2-dehydro-3-deoxy-D-arabino-heptonate = 3-dehydroquinate + phosphate [RHEA:21968]
  shikimate + ATP = 3-phosphoshikimate + ADP + H(+) [RHEA:13121]
Step 3 of 7: 3-dehydroquinate dehydratase (EC 4.2.1.10). Genes: aroQ (GOHSU_29_00020, L7LAU8)
  3-dehydroquinate = 3-dehydroshikimate + H2O [RHEA:21096]
Step 4 of 7: shikimate dehydrogenase (NADP(+)) (EC 1.1.1.25). Genes: aroE (GOHSU_18_00980, L7LBC4)
  shikimate + NADP(+) = 3-dehydroshikimate + NADPH + H(+) [RHEA:17737]
Step 6 of 7: 3-phosphoshikimate 1-carboxyvinyltransferase (EC 2.5.1.19). Genes: aroA (GOHSU_40_00270, L7LEG3)
  3-phosphoshikimate + phosphoenolpyruvate = 5-O-(1-carboxyvinyl)-3-phosphoshikimate + phosphate [RHEA:21256]
Step 7 of 7: chorismate synthase (EC 4.2.3.5). Genes: aroC (GOHSU_18_00960, L7L9A6)
  5-O-(1-carboxyvinyl)-3-phosphoshikimate = chorismate + phosphate [RHEA:21020]

Pathway: chorismate biosynthesis (metabolic intermediate biosynthesis) in Gordonia hirsuta DSM 44140 = NBRC 16056.
